LPS core biosynthesis in Roseicella frigidaeris

Class: Bacterial outer membrane biogenesis. Proteins placed by automatic annotation (unreviewed entries).

Member: D-glycero-beta-D-manno-heptose-7-phosphate kinase (EC 2.7.1.167); D-glycero-beta-D-manno-heptose 1-phosphate adenylyltransferase (EC 2.7.7.70). Genes: hldE (DOO78_03375, A0A327MCX8)
  D-glycero-beta-D-manno-heptose 7-phosphate + ATP = D-glycero-beta-D-manno-heptose 1,7-bisphosphate + ADP + H(+) [RHEA:27473]
  D-glycero-beta-D-manno-heptose 1-phosphate + ATP + H(+) = ADP-D-glycero-beta-D-manno-heptose + diphosphate [RHEA:27465]
Member: lipid IVA 3-deoxy-D-manno-octulosonic acid transferase (EC 2.4.99.12). Genes: DOO78_01780 (A0A327MFP3)
  lipid IVA (E. coli) + CMP-3-deoxy-beta-D-manno-octulosonate = alpha-Kdo-(2->6)-lipid IVA (E. coli) + CMP + H(+) [RHEA:28066]
